EMBL GEMs Marinovum algicola DG 898: PHAs Metabolism
Organism: Marinovum algicola DG 898
24 reactions and 2 genes.
The model file names no subsystems; reactions are grouped by the subsystem or pathway that their identifiers have in BiGG, VMH, KEGG or MetaCyc, so a group may be only a fragment of its pathway.

reaction | equation | compartment | EC | gene rule | PMID
3 Hydroxyacyl ACPCoA Transacylase | (R)-3-Hydroxydecanoyl-[acyl-carrier protein] + Coenzyme A ⇌ Acyl carrier protein + (R)-Hydroxydecanoyl-CoA | cytosol | - | - | -
3 Hydroxyacyl ACPCoA Transacylase | (R)-3-Hydroxydodecanoyl-[acyl-carrier protein] + Coenzyme A ⇌ Acyl carrier protein + (R)-3-Hydroxydodecanoyl-CoA | cytosol | - | - | -
3 Hydroxyacyl ACPCoA Transacylase | (R)-3-Hydroxytetradecanoyl-[acyl-carrier protein] + Coenzyme A ⇌ Acyl carrier protein + (R)-3-hydroxytetradecanoyl-coa | cytosol | - | - | -
3 Hydroxyacyl ACPCoA Transacylase | (R)-3-Hydroxyhexanoyl-[acyl-carrier protein] + Coenzyme A ⇌ Acyl carrier protein + (R)-Hydroxyhexanoyl-CoA | cytosol | - | - | -
3 Hydroxyacyl ACPCoA Transacylase | (R)-3-Hydroxyoctanoyl-[acyl-carrier protein] + Coenzyme A ⇌ Acyl carrier protein + (R)-Hydroxyoctanoyl-CoA | cytosol | - | - | -
PHAPC80 | (R)-Hydroxyoctanoyl-CoA + Medium-chain length Polyhydroxyalkanoate growing. → Coenzyme A + C8:0-Medium-chain length Polyhydroxyalkanoate. | cytosol | - | WP_048532179.1 | -
DPHAPC80 | Coenzyme A + C8:0-Medium-chain length Polyhydroxyalkanoate. → (R)-Hydroxyoctanoyl-CoA + Medium-chain length Polyhydroxyalkanoate growing. | cytosol | - | - | -
3R  3 Hydroxyacyl CoANADP oxidoreductase | 3-Oxooctanoyl-CoA + H+ + Nicotinamide adenine dinucleotide phosphate - reduced ⇌ Nicotinamide adenine dinucleotide phosphate + (R)-Hydroxyoctanoyl-CoA | cytosol | 1.1.1.36 | WP_048532111.1 | -
PHAPC100 | (R)-Hydroxydecanoyl-CoA + Medium-chain length Polyhydroxyalkanoate growing. → Coenzyme A + C10:0-Medium-chain length Polyhydroxyalkanoate. | cytosol | - | WP_048532179.1 | -
DPHAPC100 | Coenzyme A + C10:0-Medium-chain length Polyhydroxyalkanoate. → (R)-Hydroxydecanoyl-CoA + Medium-chain length Polyhydroxyalkanoate growing. | cytosol | - | - | -
3R  3 Hydroxyacyl CoANADP oxidoreductase | 3-Oxodecanoyl-CoA + H+ + Nicotinamide adenine dinucleotide phosphate - reduced ⇌ Nicotinamide adenine dinucleotide phosphate + (R)-Hydroxydecanoyl-CoA | cytosol | 1.1.1.36 | WP_048532111.1 | -
PHAPC120 | (R)-3-Hydroxydodecanoyl-CoA + Medium-chain length Polyhydroxyalkanoate growing. → Coenzyme A + C12:0-Medium-chain length Polyhydroxyalkanoate. | cytosol | - | WP_048532179.1 | -
DPHAPC120 | Coenzyme A + C12:0-Medium-chain length Polyhydroxyalkanoate. → (R)-3-Hydroxydodecanoyl-CoA + Medium-chain length Polyhydroxyalkanoate growing. | cytosol | - | - | -
R  Hydroxyacyl CoANADP oxidoreductase | 3-Oxododecanoyl-CoA + H+ + Nicotinamide adenine dinucleotide phosphate - reduced ⇌ Nicotinamide adenine dinucleotide phosphate + (R)-3-Hydroxydodecanoyl-CoA | cytosol | - | WP_048532111.1 | -
PHAPC121 | (R)-Hydroxydodecanoyl-5-en-CoA + Medium-chain length Polyhydroxyalkanoate growing. → Coenzyme A + C12:1-Medium-chain length Polyhydroxyalkanoate. | cytosol | - | WP_048532179.1 | -
DPHAPC121 | Coenzyme A + C12:1-Medium-chain length Polyhydroxyalkanoate. → (R)-Hydroxydodecanoyl-5-en-CoA + Medium-chain length Polyhydroxyalkanoate growing. | cytosol | - | - | -
PHAPC140 | (R)-3-hydroxytetradecanoyl-coa + Medium-chain length Polyhydroxyalkanoate growing. → Coenzyme A + C14:0-Medium-chain length Polyhydroxyalkanoate. | cytosol | - | WP_048532179.1 | -
DPHAPC140 | Coenzyme A + C14:0-Medium-chain length Polyhydroxyalkanoate. → (R)-3-hydroxytetradecanoyl-coa + Medium-chain length Polyhydroxyalkanoate growing. | cytosol | - | - | -
3R  3 Hydroxyacyl CoANADP oxidoreductase | 3-Oxotetradecanoyl-CoA + H+ + Nicotinamide adenine dinucleotide phosphate - reduced ⇌ Nicotinamide adenine dinucleotide phosphate + (R)-3-hydroxytetradecanoyl-coa | cytosol | 1.1.1.36 | WP_048532111.1 | -
PHAPC141 | (R)-3-hydroxy-cis-myristol-7-eoyl-CoA + Medium-chain length Polyhydroxyalkanoate growing. → Coenzyme A + C14:1-Medium-chain length Polyhydroxyalkanoate. | cytosol | - | WP_048532179.1 | -
DPHAPC141 | Coenzyme A + C14:1-Medium-chain length Polyhydroxyalkanoate. → (R)-3-hydroxy-cis-myristol-7-eoyl-CoA + Medium-chain length Polyhydroxyalkanoate growing. | cytosol | - | - | -
PHAPC60 | (R)-Hydroxyhexanoyl-CoA + Medium-chain length Polyhydroxyalkanoate growing. → Coenzyme A + C6:0-Medium-chain length Polyhydroxyalkanoate | cytosol | - | WP_048532179.1 | -
DPHAPC60 | Coenzyme A + C6:0-Medium-chain length Polyhydroxyalkanoate → (R)-Hydroxyhexanoyl-CoA + Medium-chain length Polyhydroxyalkanoate growing. | cytosol | - | - | -
3R  3 Hydroxyacyl CoANADP oxidoreductase | 3-Oxohexanoyl-CoA + H+ + Nicotinamide adenine dinucleotide phosphate - reduced ⇌ Nicotinamide adenine dinucleotide phosphate + (R)-Hydroxyhexanoyl-CoA | cytosol | 1.1.1.36 | WP_048532111.1 | -

Genes: WP_048532179.1, WP_048532111.1